A KEGG organism pathway
Organism: Endozoicomonas sp. SCSIO W0465 (Prokaryotes > Bacteria > other Gammaproteobacteria > Endozoicomonas)
Derived from the reference map by orthology, which does not show that the pathway is active here.

Reactions:
UDP-N-acetyl-alpha-D-glucosamine => UDP-N-acetyl-3-(1-carboxyvinyl)-D-glucosamine. Phosphoenolpyruvate + UDP-N-acetyl-alpha-D-glucosamine <=> UDP-N-acetyl-3-(1-carboxyvinyl)-D-glucosamine + Orthophosphate (R00660, EC 2.5.1.7). Catalysed by UDP-N-acetylglucosamine 1-carboxyvinyltransferase: murA (MJO57_08635).
UDP-N-acetyl-3-(1-carboxyvinyl)-D-glucosamine => UDP-N-acetylmuramate. UDP-N-acetylmuramate + NAD+ <=> UDP-N-acetyl-3-(1-carboxyvinyl)-D-glucosamine + NADH + H+ (R03191, EC 1.3.1.98). Catalysed by UDP-N-acetylmuramate dehydrogenase: murB (MJO57_19905).
UDP-N-acetylmuramate => UDP-N-acetylmuramoyl-L-alanine. ATP + UDP-N-acetylmuramate + L-Alanine <=> ADP + Orthophosphate + UDP-N-acetylmuramoyl-L-alanine (R03193, EC 6.3.2.8). Catalysed by UDP-N-acetylmuramate--alanine ligase: murC (MJO57_22505).
UDP-N-acetylmuramoyl-L-alanine => UDP-N-acetylmuramoyl-L-alanyl-D-glutamate. ATP + UDP-N-acetylmuramoyl-L-alanine + D-Glutamate <=> ADP + Orthophosphate + UDP-N-acetylmuramoyl-L-alanyl-D-glutamate (R02783, EC 6.3.2.9). Catalysed by UDP-N-acetylmuramoylalanine--D-glutamate ligase: murD (MJO57_22520).
UDP-N-acetylmuramoyl-L-alanyl-gamma-D-glutamyl-L-lysine + D-Alanyl-D-alanine => UDPMurNAc(oyl-L-Ala-D-gamma-Glu-L-Lys-D-Ala-D-Ala). ATP + UDP-N-acetylmuramoyl-L-alanyl-gamma-D-glutamyl-L-lysine + D-Alanyl-D-alanine <=> ADP + Orthophosphate + UDPMurNAc(oyl-L-Ala-D-gamma-Glu-L-Lys-D-Ala-D-Ala) (R04573, EC 6.3.2.10). Catalysed by UDP-N-acetylmuramoyl-tripeptide--D-alanyl-D-alanine ligase: MJO57_22530.
UDPMurNAc(oyl-L-Ala-D-gamma-Glu-L-Lys-D-Ala-D-Ala) + di-trans,poly-cis-Undecaprenyl phosphate => MurAc(oyl-L-Ala-D-gamma-Glu-L-Lys-D-Ala-D-Ala)-diphospho-undecaprenol. UDPMurNAc(oyl-L-Ala-D-gamma-Glu-L-Lys-D-Ala-D-Ala) + di-trans,poly-cis-Undecaprenyl phosphate <=> UMP + MurAc(oyl-L-Ala-D-gamma-Glu-L-Lys-D-Ala-D-Ala)-diphospho-undecaprenol (R05629, EC 2.7.8.13). Catalysed by phospho-N-acetylmuramoyl-pentapeptide-transferase: mraY (MJO57_22525).
MurAc(oyl-L-Ala-D-gamma-Glu-L-Lys-D-Ala-D-Ala)-diphospho-undecaprenol => Undecaprenyl-diphospho-N-acetylmuramoyl-(N-acetylglucosamine)-L-alanyl-gamma-D-glutamyl-L-lysyl-D-alanyl-D-alanine. MurAc(oyl-L-Ala-D-gamma-Glu-L-Lys-D-Ala-D-Ala)-diphospho-undecaprenol + UDP-N-acetyl-alpha-D-glucosamine <=> Undecaprenyl-diphospho-N-acetylmuramoyl-(N-acetylglucosamine)-L-alanyl-gamma-D-glutamyl-L-lysyl-D-alanyl-D-alanine + UDP (R05662, EC 2.4.1.227). Catalysed by UDP-N-acetylglucosamine--N-acetylmuramyl-(pentapeptide) pyrophosphoryl-undecaprenol N-acetylglucosamine transferase: murG (MJO57_22510).
UDP-N-acetylmuramoyl-L-alanyl-D-glutamate => UDP-N-acetylmuramoyl-L-alanyl-gamma-D-glutamyl-meso-2,6-diaminopimelate. ATP + UDP-N-acetylmuramoyl-L-alanyl-D-glutamate + meso-2,6-Diaminoheptanedioate <=> ADP + Orthophosphate + UDP-N-acetylmuramoyl-L-alanyl-gamma-D-glutamyl-meso-2,6-diaminopimelate (R02788, EC 6.3.2.13). Catalysed by UDP-N-acetylmuramoyl-L-alanyl-D-glutamate--2,6-diaminopimelate ligase: MJO57_22535.
UDP-N-acetylmuramoyl-L-alanyl-gamma-D-glutamyl-meso-2,6-diaminopimelate + D-Alanyl-D-alanine => UDP-N-acetylmuramoyl-L-alanyl-D-glutamyl-6-carboxy-L-lysyl-D-alanyl-D-alanine. ATP + UDP-N-acetylmuramoyl-L-alanyl-gamma-D-glutamyl-meso-2,6-diaminopimelate + D-Alanyl-D-alanine <=> ADP + Orthophosphate + UDP-N-acetylmuramoyl-L-alanyl-D-glutamyl-6-carboxy-L-lysyl-D-alanyl-D-alanine (R04617, EC 6.3.2.10). Catalysed by UDP-N-acetylmuramoyl-tripeptide--D-alanyl-D-alanine ligase: MJO57_22530.
UDP-N-acetylmuramoyl-L-alanyl-D-glutamyl-6-carboxy-L-lysyl-D-alanyl-D-alanine + di-trans,poly-cis-Undecaprenyl phosphate => Undecaprenyl-diphospho-N-acetylmuramoyl-L-alanyl-D-glutamyl-meso-2,6-diaminopimeloyl-D-alanyl-D-alanine. UDP-N-acetylmuramoyl-L-alanyl-D-glutamyl-6-carboxy-L-lysyl-D-alanyl-D-alanine + di-trans,poly-cis-Undecaprenyl phosphate <=> UMP + Undecaprenyl-diphospho-N-acetylmuramoyl-L-alanyl-D-glutamyl-meso-2,6-diaminopimeloyl-D-alanyl-D-alanine (R05630, EC 2.7.8.13). Catalysed by phospho-N-acetylmuramoyl-pentapeptide-transferase: mraY.
Undecaprenyl-diphospho-N-acetylmuramoyl-L-alanyl-D-glutamyl-meso-2,6-diaminopimeloyl-D-alanyl-D-alanine => Undecaprenyl-diphospho-N-acetylmuramoyl-(N-acetylglucosamine)-L-alanyl-D-glutamyl-meso-2,6-diaminopimeloyl-D-alanyl-D-alanine. Undecaprenyl-diphospho-N-acetylmuramoyl-L-alanyl-D-glutamyl-meso-2,6-diaminopimeloyl-D-alanyl-D-alanine + UDP-N-acetyl-alpha-D-glucosamine <=> Undecaprenyl-diphospho-N-acetylmuramoyl-(N-acetylglucosamine)-L-alanyl-D-glutamyl-meso-2,6-diaminopimeloyl-D-alanyl-D-alanine + UDP (R05032, EC 2.4.1.227). Catalysed by UDP-N-acetylglucosamine--N-acetylmuramyl-(pentapeptide) pyrophosphoryl-undecaprenol N-acetylglucosamine transferase: murG.
UDP-N-acetyl-3-(1-carboxyvinyl)-D-glucosamine => UDP-N-acetylmuramate. UDP-N-acetylmuramate + NADP+ <=> UDP-N-acetyl-3-(1-carboxyvinyl)-D-glucosamine + NADPH + H+ (R03192, EC 1.3.1.98). Catalysed by UDP-N-acetylmuramate dehydrogenase: murB.
D-Alanine <=> D-Alanyl-D-alanine. ATP + 2 D-Alanine <=> ADP + Orthophosphate + D-Alanyl-D-alanine (R01150, EC 6.3.2.4). Catalysed by D-alanine-D-alanine ligase: MJO57_22500, MJO57_24005.
trans,trans-Farnesyl diphosphate => di-trans,poly-cis-Undecaprenyl diphosphate. trans,trans-Farnesyl diphosphate + 8 Isopentenyl diphosphate <=> di-trans,poly-cis-Undecaprenyl diphosphate + 8 Diphosphate (R06447, EC 2.5.1.31). Catalysed by undecaprenyl diphosphate synthase: uppS (MJO57_17835), uppS (MJO57_25350).
di-trans,poly-cis-Undecaprenyl diphosphate => di-trans,poly-cis-Undecaprenyl phosphate. di-trans,poly-cis-Undecaprenyl diphosphate + H2O <=> di-trans,poly-cis-Undecaprenyl phosphate + Orthophosphate (R05627, EC 3.6.1.27). Catalysed by undecaprenyl-diphosphatase: MJO57_09490, MJO57_27240.

Other genes on the map:
MJO57_25000: penicillin-binding protein 1A [K05366; EC 2.4.99.28, 3.4.16.4]
mrcB (MJO57_30520): penicillin-binding protein 1B [K05365; EC 2.4.99.28, 3.4.16.4]
ftsW (MJO57_22515): putative lipid II flippase FtsW [K03588; EC 2.4.99.28]
rodA (MJO57_07090): rod shape-determining protein RodA [K05837; EC 2.4.99.28]
mrdA (MJO57_07085): penicillin-binding protein 2 [K05515; EC 3.4.16.4]
MJO57_22540: penicillin-binding protein 2 [K03587; EC 3.4.16.4]
MJO57_07125: D-alanyl-D-alanine carboxypeptidase [K07258; EC 3.4.16.4]
dacB (MJO57_07335): D-alanyl-D-alanine carboxypeptidase/D-alanyl-D-alanine-endopeptidase [K07259; EC 3.4.16.4, 3.4.21.-]

This pathway is Peptidoglycan biosynthesis - Endozoicomonas sp. SCSIO W0465.
KEGG pathway enw00550
Class: Metabolism > Glycan biosynthesis and metabolism
